Nucleotide metabolism > pyrimidines
Micromonas commoda, MapMan bin assignment (PLAZA 5.0)

Identifier: 6.2
Parent bin: Nucleotide metabolism
Child terms with annotated genes: Nucleotide metabolism > pyrimidines > de novo biosynthesis (6); Nucleotide metabolism > pyrimidines > salvage pathway (2); Nucleotide metabolism > pyrimidines > phosphotransfers (1); Nucleotide metabolism > pyrimidines > catabolism (6)

Nucleotide metabolism > pyrimidines > de novo biosynthesis (6):
- MCO01G579
- MCO05G701
- MCO07G762
- MCO07G210
- MCO16G183
- MCO06G271

Nucleotide metabolism > pyrimidines > salvage pathway (2):
- MCO05G737
- MCO15G321

Nucleotide metabolism > pyrimidines > phosphotransfers (1):
MCO06G287

Nucleotide metabolism > pyrimidines > catabolism (6):
MCO11G152, MCO09G090, MCO11G507, MCO10G163, MCO15G168, MCO02G098
